Solute transport > channels > VIC superfamily > voltage-gated calcium cation channel (TPC)
Zostera marina, MapMan bin assignment (PLAZA 5.0)

Identifier: 24.3.2.1
Parent bin: Solute transport > channels > VIC superfamily

Genes assigned to this bin (1):
- Zosma05g12350
